Organism: Colwellia psychrerythraea 34H BAA-681, genome GCF_000012325.1 (Gammaproteobacteria); 6 of 10 orthologous groups of one pathway present.

- AcoB, Pyruvate/2-oxoglutarate/acetoin dehydrogenase complex, dehydrogenase (E1) component, beta subunit (COG0022; EC 1.2.4.1): CPS_RS07045 (WP_011042419.1, 325 aa), CPS_RS13670 (WP_011043838.1, 338 aa)
  N(6)-[(R)-lipoyl]-L-lysyl-[protein] + pyruvate + H(+) = N(6)-[(R)-S(8)-acetyldihydrolipoyl]-L-lysyl-[protein] + CO2
- AceF, Pyruvate/2-oxoglutarate dehydrogenase complex, dihydrolipoamide acyltransferase (E2) component (COG0508; EC 2.3.1.12): CPS_RS07050 (WP_011042420.1, 421 aa), CPS_RS09895 (WP_011043039.1, 491 aa), CPS_RS13660 (WP_041737026.1, 231 aa), CPS_RS13665 (WP_041737028.1, 77 aa), CPS_RS21630 (WP_011045525.1, 549 aa)
  N(6)-[(R)-dihydrolipoyl]-L-lysyl-[protein] + acetyl-CoA = N(6)-[(R)-S(8)-acetyldihydrolipoyl]-L-lysyl-[protein] + CoA
- PorG, Pyruvate:ferredoxin oxidoreductase or related 2-oxoacid:ferredoxin oxidoreductase, gamma subunit (COG1014; EC 1.2.7.1): CPS_RS09220 (WP_011042900.1, 1157 aa)
  2 oxidized [2Fe-2S]-[ferredoxin] + pyruvate + CoA = 2 reduced [2Fe-2S]-[ferredoxin] + acetyl-CoA + CO2 + H(+)
- AcoA, TPP-dependent pyruvate or acetoin dehydrogenase subunit alpha (COG1071; EC 1.2.4.1): CPS_RS07040 (WP_011042418.1, 393 aa), CPS_RS13675 (WP_011043839.1, 328 aa)
  N(6)-[(R)-lipoyl]-L-lysyl-[protein] + pyruvate + H(+) = N(6)-[(R)-S(8)-acetyldihydrolipoyl]-L-lysyl-[protein] + CO2
- AceE, Pyruvate dehydrogenase complex, dehydrogenase (E1) component (COG2609; EC 1.2.4.1): CPS_RS21635 (WP_011045527.1, 893 aa)
  N(6)-[(R)-lipoyl]-L-lysyl-[protein] + pyruvate + H(+) = N(6)-[(R)-S(8)-acetyldihydrolipoyl]-L-lysyl-[protein] + CO2
- PDC1, TPP-dependent 2-oxoacid decarboxylase, includes indolepyruvate decarboxylase (COG3961; EC 4.1.1.1): CPS_RS03080 (WP_138140229.1, 607 aa)
  a 2-oxocarboxylate + H(+) = an aldehyde + CO2
Not found in this genome: PorA (COG0674), PorB (COG1013), PorD (COG1144), PflD (COG1882)

Pathway or system: Pyruvate oxidation.
